A KEGG organism pathway
Organism: Clostridium hylemonae (Prokaryotes > Bacteria > Clostridia > Lachnoclostridium)
Projected from a reference pathway through KEGG orthologs, so not all of it need apply to this organism.

## Reaction sequence 1 (genes listed for only part of it)
1) Pyruvate + Thiamin diphosphate => 2-(alpha-Hydroxyethyl)thiamine diphosphate. Reaction R00014. No gene is listed for this step.
2) 2-(alpha-Hydroxyethyl)thiamine diphosphate + Enzyme N6-(lipoyl)lysine => [Dihydrolipoyllysine-residue acetyltransferase] S-acetyldihydrolipoyllysine + Thiamin diphosphate. Reaction R03270. No gene is listed for this step.
3) [Dihydrolipoyllysine-residue acetyltransferase] S-acetyldihydrolipoyllysine <=> Acetyl-CoA + Enzyme N6-(dihydrolipoyl)lysine. Acetyl-CoA + Enzyme N6-(dihydrolipoyl)lysine <=> CoA + [Dihydrolipoyllysine-residue acetyltransferase] S-acetyldihydrolipoyllysine (R02569, EC 2.3.1.12). Catalysed by pyruvate dehydrogenase E2 component (dihydrolipoyllysine-residue acetyltransferase): pdhC (CE91St63_30790).
Alternative to steps 1-3: Pyruvate => Acetyl-CoA. Pyruvate + CoA + NAD+ <=> Acetyl-CoA + CO2 + NADH + H+ (R00209, EC 1.2.1.104). Catalysed by dihydrolipoyl dehydrogenase: CE91St63_09410, acoL (CE91St63_13400), CE91St63_30780; pyruvate dehydrogenase E2 component (dihydrolipoyllysine-residue acetyltransferase): pdhC. Alternatively: 2 Reduced ferredoxin + Acetyl-CoA + CO2 + 2 H+ <=> 2 Oxidized ferredoxin + Pyruvate + CoA (R01196, EC 1.2.7.1). Catalysed by pyruvate-ferredoxin/flavodoxin oxidoreductase: nifJ2 (CE91St63_07070). Alternatively: Pyruvate + CoA + Oxidized flavodoxin <=> Acetyl-CoA + CO2 + Reduced flavodoxin (R10866, EC 1.2.8.1). Catalysed by pyruvate-ferredoxin/flavodoxin oxidoreductase: nifJ2.
4) Enzyme N6-(dihydrolipoyl)lysine <=> Enzyme N6-(lipoyl)lysine. Enzyme N6-(dihydrolipoyl)lysine + NAD+ <=> Enzyme N6-(lipoyl)lysine + NADH + H+ (R07618, EC 1.8.1.4). Catalysed by dihydrolipoyl dehydrogenase: CE91St63_09410, acoL, CE91St63_30780.

## Reaction sequence 2
1) Acetyl-CoA <=> Acetyl phosphate. Acetyl-CoA + Orthophosphate <=> CoA + Acetyl phosphate (R00230, EC 2.3.1.8). Catalysed by phosphate acetyltransferase: pta (CE91St63_16710); putative phosphotransacetylase: pduL (CE91St63_28610).
2) Acetyl phosphate <=> Acetate. ATP + Acetate <=> ADP + Acetyl phosphate (R00315, EC 2.7.2.1). Catalysed by acetate kinase: CE91St63_16720.

## Further reactions
Pyruvate <=> Phosphoenolpyruvate. ATP + Pyruvate + Orthophosphate <=> AMP + Phosphoenolpyruvate + Diphosphate (R00206, EC 2.7.9.1). Catalysed by pyruvate, orthophosphate dikinase: ppdK (CE91St63_07250).
Phosphoenolpyruvate => Pyruvate. ATP + Pyruvate <=> ADP + Phosphoenolpyruvate (R00200, EC 2.7.1.40). Catalysed by pyruvate kinase: pyk (CE91St63_16520).
Acetyl phosphate => Acetate. Acetyl phosphate + H2O <=> Acetate + Orthophosphate (R00317, EC 3.6.1.7). Catalysed by acylphosphatase: acyP (CE91St63_26520).
Acetate <=> Acetyl-CoA. ATP + Acetate + CoA <=> ADP + Acetyl-CoA + Orthophosphate (R00229, EC 6.2.1.13). Catalysed by acetate---CoA ligase (ADP-forming) subunit beta: CE91St63_20480.
Acetyl-CoA + Formate <=> Pyruvate. Acetyl-CoA + Formate <=> CoA + Pyruvate (R00212, EC 2.3.1.54). Catalysed by formate C-acetyltransferase: pflB (CE91St63_02620), plfB (CE91St63_22320).
(S)-Malate <=> Pyruvate. (S)-Malate + NAD+ <=> Pyruvate + CO2 + NADH + H+ (R00214, EC 1.1.1.38). Catalysed by malate dehydrogenase (oxaloacetate-decarboxylating): CE91St63_06970.
Acetyl-CoA => Malonyl-CoA. ATP + Acetyl-CoA + HCO3- <=> ADP + Orthophosphate + Malonyl-CoA (R00742, EC 6.4.1.2). Catalysed by acetyl-CoA carboxylase, biotin carboxylase subunit: accC (CE91St63_29390); acetyl-CoA carboxylase biotin carboxyl carrier protein: accB (CE91St63_29410).
Acetyl-CoA => alpha-Isopropylmalate. alpha-Isopropylmalate + CoA <=> Acetyl-CoA + 3-Methyl-2-oxobutanoic acid + H2O (R01213, EC 2.3.3.13). Catalysed by 2-isopropylmalate synthase: CE91St63_18940.
(R)-Lactate => Pyruvate. (R)-Lactate + 2 Ferricytochrome c <=> Pyruvate + 2 Ferrocytochrome c + 2 H+ (R00197, EC 1.1.2.4). Catalysed by D-lactate dehydrogenase (cytochrome): CE91St63_09250.
(R)-Lactate => Pyruvate. (R)-Lactate + 2 NAD+ + 2 Reduced ferredoxin <=> Pyruvate + 2 NADH + 2 Oxidized ferredoxin (R13049, EC 1.1.1.436). Catalysed by lactate dehydrogenase (NAD+,ferredoxin) subunit LctC: etfB_2 (CE91St63_09270); lactate dehydrogenase (NAD+,ferredoxin) subunit LctB: etfB_1 (CE91St63_09260).
Oxaloacetate <=> Phosphoenolpyruvate. ATP + Oxaloacetate <=> ADP + Phosphoenolpyruvate + CO2 (R00341, EC 4.1.1.49). Catalysed by phosphoenolpyruvate carboxykinase (ATP): pckA (CE91St63_26280).
Phosphoenolpyruvate => Pyruvate. Nucleoside triphosphate + Pyruvate <=> NDP + Phosphoenolpyruvate (R02320, EC 2.7.1.40). Catalysed by pyruvate kinase: pyk.
Oxaloacetate => Pyruvate. Oxaloacetate + 2 Sodium cation <=> Pyruvate + CO2 + 2 Sodium cation (R12212, EC 7.2.4.2). Catalysed by oxaloacetate decarboxylase (Na+ extruding) subunit alpha: CE91St63_18790; carboxybiotin decarboxylase: CE91St63_18800.
(S)-Malate <=> Fumarate. (S)-Malate <=> Fumarate + H2O (R01082, EC 4.2.1.2). Catalysed by fumarate hydratase subunit alpha: fumA (CE91St63_00270); fumarate hydratase subunit beta: fumA' (CE91St63_00280).
(S)-Lactate => Pyruvate. (S)-Lactate + 2 NAD+ + 2 Reduced ferredoxin <=> Pyruvate + 2 NADH + 2 Oxidized ferredoxin (R13050, EC 1.1.1.436). Catalysed by lactate dehydrogenase (NAD+,ferredoxin) subunit LctC: etfB_2; lactate dehydrogenase (NAD+,ferredoxin) subunit LctB: etfB_1.
Ethanol <=> Acetaldehyde. Ethanol + NADP+ <=> Acetaldehyde + NADPH + H+ (R00746, EC 1.1.1.2). Catalysed by alcohol dehydrogenase (NADP+): CE91St63_30380.
Acetaldehyde <=> Acetyl-CoA. Acetaldehyde + CoA + NAD+ <=> Acetyl-CoA + NADH + H+ (R00228, EC 1.2.1.10). Catalysed by acetaldehyde dehydrogenase / alcohol dehydrogenase: adhE1 (CE91St63_05360).
Acetaldehyde <=> Acetate. Acetaldehyde + NAD+ + H2O <=> Acetate + NADH + H+ (R00710, EC 1.2.1.3). Catalysed by aldehyde dehydrogenase (NAD+): CE91St63_26390.
Ethanol <=> Acetaldehyde. Ethanol + NAD+ <=> Acetaldehyde + NADH + H+ (R00754, EC 1.1.1.1). Catalysed by S-(hydroxymethyl)glutathione dehydrogenase / alcohol dehydrogenase: CE91St63_02790; acetaldehyde dehydrogenase / alcohol dehydrogenase: adhE1.
(R)-S-Lactoylglutathione => (R)-Lactate. (R)-S-Lactoylglutathione + H2O <=> Glutathione + (R)-Lactate (R01736, EC 3.1.2.6). Catalysed by hydroxyacylglutathione hydrolase: CE91St63_21960.
(R)-S-Lactoylglutathione <=> Methylglyoxal. (R)-S-Lactoylglutathione <=> Glutathione + Methylglyoxal (R02530, EC 4.4.1.5). Catalysed by lactoylglutathione lyase: gloA (CE91St63_05800), CE91St63_13550, CE91St63_19760.

## Compounds on the reference map, across all species
Pyruvate; Acetyl-CoA; Acetate; Oxaloacetate; Succinate; Formate; Thiamin diphosphate; Phosphoenolpyruvate; Malonyl-CoA; Acetaldehyde; Fumarate; (S)-Malate; (S)-Lactate; Acetyl phosphate; (R)-Lactate; Acetoacetyl-CoA; (S)-Lactaldehyde; Ethanol; Methylglyoxal; (R)-Lactaldehyde; (R)-2-Hydroxybutane-1,2,4-tricarboxylate; (R)-2-Ethylmalate; alpha-Isopropylmalate; Acetylenedicarboxylate; (R)-S-Lactoylglutathione; 2-Hydroxyethylenedicarboxylate; 2-(alpha-Hydroxyethyl)thiamine diphosphate; Acetyl adenylate; 2-Propylmalate; Enzyme N6-(lipoyl)lysine; Enzyme N6-(dihydrolipoyl)lysine; [Dihydrolipoyllysine-residue acetyltransferase] S-acetyldihydrolipoyllysine

Name of this pathway: Pyruvate metabolism - Clostridium hylemonae
KEGG pathway chyl00620
Class: Metabolism > Carbohydrate metabolism

## Modules complete in this genome
Phosphate acetyltransferase-acetate kinase pathway, acetyl-CoA => acetate (M00579)
Pyruvate oxidation, pyruvate => acetyl-CoA (M00307)

## Related pathways
Glycolysis / Gluconeogenesis; Citrate cycle (TCA cycle); Fatty acid biosynthesis; Alanine, aspartate and glutamate metabolism; Glycine, serine and threonine metabolism; Valine, leucine and isoleucine biosynthesis; Lysine biosynthesis; Glyoxylate and dicarboxylate metabolism; Propanoate metabolism; Butanoate metabolism; Nicotinate and nicotinamide metabolism
